A KEGG organism pathway
Organism: Bartonella krasnovii OE 1-1 (Prokaryotes > Bacteria > Alphaproteobacteria > Bartonella)
Genes are placed on KEGG's reference pathway by orthology. The organism may not use every step.

Reaction sequence 1
Step 1: L-Glutamate => N-Acetyl-L-glutamate. Acetyl-CoA + L-Glutamate <=> CoA + N-Acetyl-L-glutamate (R00259, EC 2.3.1.1). Catalysed by glutamate N-acetyltransferase / amino-acid N-acetyltransferase: argJ (D1092_00465).
Step 2: N-Acetyl-L-glutamate => N-Acetyl-L-glutamate 5-phosphate. ATP + N-Acetyl-L-glutamate <=> ADP + N-Acetyl-L-glutamate 5-phosphate (R02649, EC 2.7.2.8). Catalysed by acetylglutamate kinase: argB (D1092_09000).
Step 3: N-Acetyl-L-glutamate 5-phosphate => N-Acetyl-L-glutamate 5-semialdehyde. N-Acetyl-L-glutamate 5-semialdehyde + Orthophosphate + NADP+ <=> N-Acetyl-L-glutamate 5-phosphate + NADPH + H+ (R03443, EC 1.2.1.38). Catalysed by N-acetyl-gamma-glutamyl-phosphate reductase: argC (D1092_04865).
Step 4: N-Acetyl-L-glutamate 5-semialdehyde => N-Acetylornithine. N-Acetylornithine + 2-Oxoglutarate <=> N-Acetyl-L-glutamate 5-semialdehyde + L-Glutamate (R02283, EC 2.6.1.11). Catalysed by acetylornithine/N-succinyldiaminopimelate aminotransferase: D1092_09185.
Step 5: N-Acetylornithine <=> L-Ornithine. N-Acetylornithine + L-Glutamate <=> L-Ornithine + N-Acetyl-L-glutamate (R02282, EC 2.3.1.35). Catalysed by glutamate N-acetyltransferase / amino-acid N-acetyltransferase: argJ.

Reaction sequence 2
Step 1: Carbamoyl phosphate + L-Ornithine => L-Citrulline. Carbamoyl phosphate + L-Ornithine <=> Orthophosphate + L-Citrulline (R01398, EC 2.1.3.3). Catalysed by ornithine carbamoyltransferase: argF (D1092_09190).
Step 2: L-Citrulline + L-Aspartate => N-(L-Arginino)succinate. ATP + L-Citrulline + L-Aspartate <=> AMP + Diphosphate + N-(L-Arginino)succinate (R01954, EC 6.3.4.5). Catalysed by argininosuccinate synthase: D1092_08795.
Step 3: N-(L-Arginino)succinate => L-Arginine + Fumarate. N-(L-Arginino)succinate <=> Fumarate + L-Arginine (R01086, EC 4.3.2.1). Catalysed by argininosuccinate lyase: argH (D1092_08435).

Reaction sequence 3 (genes listed for only part of it)
Step 1: Ammonia => L-Glutamine. ATP + L-Glutamate + Ammonia <=> ADP + Orthophosphate + L-Glutamine (R00253, EC 6.3.1.2). Catalysed by glutamine synthetase: D1092_01050, glnA (D1092_03230).
Step 2: L-Glutamine => Carbamoyl phosphate. 2 ATP + L-Glutamine + HCO3- + H2O <=> 2 ADP + Orthophosphate + L-Glutamate + Carbamoyl phosphate (R00575, EC 6.3.5.5). Catalysed by carbamoyl-phosphate synthase large subunit: carB (D1092_01860); carbamoyl-phosphate synthase small subunit: carA (D1092_05805).
Step 3: Carbamoyl phosphate => L-Citrulline. Reaction R01398 (argF), as in step 1 of reaction sequence 2.
Step 4: L-Citrulline => N-(L-Arginino)succinate. Reaction R01954 (D1092_08795), as in step 2 of reaction sequence 2.
Step 5: N-(L-Arginino)succinate => L-Arginine. Reaction R01086 (argH), as in step 3 of reaction sequence 2.
Step 6: L-Arginine => CO2 + Ammonia. Reaction R13308. No gene is listed for this step.

Further reactions
- L-Glutamate <=> Ammonia. L-Glutamate + NAD+ + H2O <=> 2-Oxoglutarate + Ammonia + NADH + H+ (R00243, EC 1.4.1.2). Catalysed by glutamate dehydrogenase: D1092_08370.
- L-Glutamine => Ammonia. L-Glutamine + H2O <=> L-Glutamate + Ammonia (R00256, EC 3.5.1.2, 6.3.5.5). Catalysed by carbamoyl-phosphate synthase large subunit: carB; carbamoyl-phosphate synthase small subunit: carA; phosphoribosylformylglycinamidine synthase subunit PurQ / glutaminase: purQ (D1092_03420).
- 2-Oxoglutarate => L-Glutamate. L-Aspartate + 2-Oxoglutarate <=> Oxaloacetate + L-Glutamate (R00355, EC 2.6.1.1). Catalysed by aspartate aminotransferase: D1092_01850.

The pathway described above: Arginine biosynthesis - Bartonella krasnovii OE 1-1
KEGG pathway barn00220
Class: Metabolism > Amino acid metabolism

Modules complete in this genome
- Ornithine biosynthesis, glutamate => ornithine (M00028)
- Arginine biosynthesis, ornithine => arginine (M00844)
